Organism: Oropetium thomaeum
Source: OthomaeumCyc enzyme list, placed on PMN pathways by enzyme name (computationally predicted pathway/genome database)

Steps:
1. geranyl diphosphate + 7 3-methylbut-3-en-1-yl diphosphate => all-trans-nonaprenyl diphosphate + 7 diphosphate (EC 2.5.1.84)
   enzyme: solanesyl diphosphate synthase, encoded by Oropetium_20150105_14032, Oropetium_20150105_03748, Oropetium_20150105_10596, Oropetium_20150105_10597, Oropetium_20150105_14296

Genes (5): Oropetium_20150105_14032, Oropetium_20150105_03748, Oropetium_20150105_10596, Oropetium_20150105_10597, Oropetium_20150105_14296

This is the pathway nonaprenyl diphosphate biosynthesis I

Identifier: PWY-5805
Synonyms: solanesyl diphosphate biosynthesis; solanesyl pyrophosphate biosynthesis
Pathway class: All-trans Polyprenyl Diphosphate Biosynthesis
Part of: superpathway of plastoquinol biosynthesis
Linked pathways: all-trans-nonaprenyl diphosphate -> demethylmenaquinol-9 biosynthesis; all-trans-nonaprenyl diphosphate -> demethylmenaquinol-9 biosynthesis
Evidence in the reference record: experimental

Summary (from the reference record of this pathway):
Summary from MetaCyc: Isoprenoids are among the most diverse and widely distributed natural compounds. They include both essential products (sterols, quinones, prenylated proteins, chlorophylls) and secondary metabolites (plant terpenoids and hormones) [PMID 15024605]. In this pathway geranyl diphosphate and multiple units of isopentenyl diphosphate (IPP) undergo a series of polymerizations to form a polyisoprenoid chain of nine units, known as all-trans-nonaprenyl diphosphate or solanesyl diphosphate. The sequential addition of isoprenyl units to geranyl diphosphate is performed by polyprenyl diphosphate synthase enzymes such as the Rhodobacter capsulatus enzyme solanesyl diphosphate synthase. Isoprenoid units are added to a maximal length that is determined by the specific enzyme. Most organisms generate polyprenyl chains of predominantly one length. Once completed, the polyprenyl chain is incorporated into other molecules, such as quinones. On the other hand, the enzyme that attaches the polyprenyl chain to the quinone precursor molecule does not have a preference towards a particular length. Thus, the length of the polyprenyl chain in the mature quinone molecule is determined by the predominant polyprenyl diphosphate synthase enzyme of the organism. Quinones with nine isoprenyl units in the side chains are very common. They are the predominant form of plastoquinones, found in green plants and cyanobacteria, and are the major quinones in some large Gram-negative and Gram-positive genera, including the Pseudomonads and the Streptococci. For a review detailing the distribution of polyprenyl chain length in different bacteria, see [PMID 7022156]. Nine-isoprenyl quinones are also found in many animals, including the rat.
